Organism: Elaeis guineensis
Source: MapMan bin assignment (PLAZA 5.0)

MPP10 module (3):
p5.00_sc00025_p0187, p5.00_sc00006_p0019, p5.00_sc00094_p0010

Factor (1):
p5.00_sc00073_p0065

Factor (1):
p5.00_sc00184_p0009

Factor (2):
p5.00_sc00073_p0033, p5.00_sc00094_p0042

Factor (1):
p5.00_sc00262_p0014

Factor (2):
p5.00_sc00014_p0112, p5.00_sc00013_p0204

UtpA module (4):
p5.00_sc00423_p0011, p5.00_sc00334_p0015, p5.00_sc00003_p0393, p5.00_sc00023_p0115

UtpB module (4):
p5.00_sc00038_p0052 p5.00_sc00043_p0008 p5.00_sc00043_p0060 p5.00_sc00128_p0064

UtpC module (3):
p5.00_sc00064_p0100, p5.00_sc00123_p0056, p5.00_sc21577_p0001

Factor (1):
p5.00_sc00068_p0098

Factor (1):
p5.00_sc00074_p0048

Factor (1):
p5.00_sc00027_p0154

MapMan bin: Protein biosynthesis > ribosome biogenesis > small ribosomal subunit (SSU) > SSU processome > pre-40S ribosomal subunit nuclear assembly
Identifier: 17.1.3.2.1
Parent bin: Protein biosynthesis > ribosome biogenesis > small ribosomal subunit (SSU) > SSU processome
Child terms with annotated genes: Protein biosynthesis > ribosome biogenesis > small ribosomal subunit (SSU) > SSU processome > pre-40S ribosomal subunit nuclear assembly > MPP10 module (3); Protein biosynthesis > ribosome biogenesis > small ribosomal subunit (SSU) > SSU processome > pre-40S ribosomal subunit nuclear assembly > assembly factor (UTP7) (1); Protein biosynthesis > ribosome biogenesis > small ribosomal subunit (SSU) > SSU processome > pre-40S ribosomal subunit nuclear assembly > assembly factor (UTP14) (1); Protein biosynthesis > ribosome biogenesis > small ribosomal subunit (SSU) > SSU processome > pre-40S ribosomal subunit nuclear assembly > assembly factor (UTP11) (2); Protein biosynthesis > ribosome biogenesis > small ribosomal subunit (SSU) > SSU processome > pre-40S ribosomal subunit nuclear assembly > assembly factor (NOC4) (1); Protein biosynthesis > ribosome biogenesis > small ribosomal subunit (SSU) > SSU processome > pre-40S ribosomal subunit nuclear assembly > assembly factor (FAP7) (2); Protein biosynthesis > ribosome biogenesis > small ribosomal subunit (SSU) > SSU processome > pre-40S ribosomal subunit nuclear assembly > UtpA module (4); Protein biosynthesis > ribosome biogenesis > small ribosomal subunit (SSU) > SSU processome > pre-40S ribosomal subunit nuclear assembly > UtpB module (4); Protein biosynthesis > ribosome biogenesis > small ribosomal subunit (SSU) > SSU processome > pre-40S ribosomal subunit nuclear assembly > UtpC module (3); Protein biosynthesis > ribosome biogenesis > small ribosomal subunit (SSU) > SSU processome > pre-40S ribosomal subunit nuclear assembly > assembly factor (ENP1) (1); Protein biosynthesis > ribosome biogenesis > small ribosomal subunit (SSU) > SSU processome > pre-40S ribosomal subunit nuclear assembly > assembly factor (UTP2/NOP14) (1); Protein biosynthesis > ribosome biogenesis > small ribosomal subunit (SSU) > SSU processome > pre-40S ribosomal subunit nuclear assembly > assembly factor (RRP5) (1)
